Target: Ccdc117
Organism: Mus musculus (translated from human by orthology)
Identifier: Q6PB51
Protein name: Coiled-coil domain-containing protein 117

Regulation collected from pathway and interaction resources:
Ar (Androgen receptor) regulates transcription of Ccdc117 [HTRIdb; PMID 20610535]
Binding partners, no direction known: Hsp90aa1 [HINT, IntAct, Lit-BM-17; PMID 33961781, 25036637, 19875381]; Stip1 [HINT, IntAct, Lit-BM-17; PMID 33961781, 35271311, 25036637, 26186194]